Organism: Dyella telluris. Proteins placed by automatic annotation (unreviewed entries).

Sub-pathway: alpha-ribazole from 5,6-dimethylbenzimidazole
Step 1 of 2: nicotinate-nucleotide--dimethylbenzimidazole phosphoribosyltransferase (EC 2.4.2.21). Genes: cobT (H8F01_13690, A0A7G8Q065)
  5,6-dimethylbenzimidazole + nicotinate beta-D-ribonucleotide = alpha-ribazole 5'-phosphate + nicotinate + H(+) [RHEA:11196]

Pathway: alpha-ribazole biosynthesis (nucleoside biosynthesis) in Dyella telluris.
